Organism: Rissa tridactyla. Proteins placed by automatic annotation (unreviewed entries).

Sub-pathway: N-acetylputrescine from putrescine
Step 1 of 1: diamine N-acetyltransferase (EC 2.3.1.57). Genes: Sat1 (RISTRI_R03855, A0A7L3SVI9)
  an alkane-alpha,omega-diamine + acetyl-CoA = an N-acetylalkane-alpha,omega-diamine + CoA + H(+) [RHEA:11116]
  spermidine + acetyl-CoA = N(1)-acetylspermidine + CoA + H(+) [RHEA:28150]
  spermine + acetyl-CoA = N(1)-acetylspermine + CoA + H(+) [RHEA:33099]

Pathway: putrescine degradation (amine and polyamine degradation) in Rissa tridactyla.
